Pathway: Tyrosine metabolism - Desulfomicrobium baculatum
KEGG pathway dba00350
Organism: Desulfomicrobium baculatum (Prokaryotes > Bacteria > Thermodesulfobacteriota > Desulfomicrobium)
Projected from a reference pathway through KEGG orthologs, so not all of it need apply to this organism.
Class: Metabolism > Amino acid metabolism

Reactions:
  L-Tyrosine <=> 3-(4-Hydroxyphenyl)pyruvate. L-Tyrosine + 2-Oxoglutarate <=> 3-(4-Hydroxyphenyl)pyruvate + L-Glutamate (R00734, EC 2.6.1.1, 2.6.1.9). Catalysed by aspartate aminotransferase: Dbac_2014, Dbac_2987; histidinol-phosphate aminotransferase: Dbac_0507; aspartate aminotransferase: Dbac_3303.
  3-(4-Hydroxyphenyl)pyruvate <=> 2-Hydroxy-3-(4-hydroxyphenyl)propenoate (R03342, EC 5.3.2.1). Catalysed by phenylpyruvate tautomerase: Dbac_2063.
  Succinate semialdehyde => Succinate. Succinate semialdehyde + NAD+ + H2O <=> Succinate + NADH + H+ (R00713, EC 1.2.1.16). Catalysed by succinate-semialdehyde dehydrogenase / glutarate-semialdehyde dehydrogenase: Dbac_2142.
  Succinate semialdehyde => Succinate. Succinate semialdehyde + NADP+ + H2O <=> Succinate + NADPH + H+ (R00714, EC 1.2.1.16, 1.2.1.79). Catalysed by succinate-semialdehyde dehydrogenase / glutarate-semialdehyde dehydrogenase: Dbac_2142.
  3,4-Dihydroxyphenylethyleneglycol <=> 3,4-Dihydroxymandelaldehyde. 3,4-Dihydroxyphenylethyleneglycol + NAD+ <=> 3,4-Dihydroxymandelaldehyde + NADH + H+ (R04880, EC 1.1.1.1). Catalysed by alcohol dehydrogenase: Dbac_3325; alcohol dehydrogenase: Dbac_3326.

Compounds on the reference map, across all species:
Pyruvate; Succinate; L-Tyrosine; Fumarate; Phenol; Acetoacetate; Succinate semialdehyde; 3,4-Dihydroxy-L-phenylalanine; Tyramine; Hydroquinone; Homogentisate; L-Noradrenaline; 2,5-Dihydroxybenzoate; 4-Hydroxyphenylacetate; L-Adrenaline; 4-Coumarate; Dopaquinone; 4-Maleylacetoacetate; 3,5-Diiodo-L-tyrosine; 4-Fumarylacetoacetate; 3,4-Dihydroxyphenylacetate; 3-(4-Hydroxyphenyl)pyruvate; Maleic acid; L-Dopachrome; Thyroxine; Rosmarinate; Maleylpyruvate; N-Methyltyramine; Triiodothyronine; 3-Fumarylpyruvate; 3-Iodo-L-tyrosine; 2-Oxohept-3-enedioate; 4-Chlorophenylacetate; Dopamine; 4-Hydroxyphenylacetaldehyde; (R)-3-(4-Hydroxyphenyl)lactate; 3,4-Dihydroxyphenylacetaldehyde; 3-(3,4-Dihydroxyphenyl)pyruvate; 5-Carboxy-2-oxohept-3-enedioate; 5,6-Dihydroxyindole-2-carboxylate; 5-Carboxymethyl-2-hydroxymuconate; 3-Amino-3-(4-hydroxyphenyl)propanoate; 2-Hydroxy-5-carboxymethylmuconate semialdehyde; 4-(L-Alanin-3-yl)-2-hydroxy-cis,cis-muconate 6-semialdehyde; 5-(L-Alanin-3-yl)-2-hydroxy-cis,cis-muconate 6-semialdehyde; 4-Hydroxyphenylacetyl-CoA; 2-Hydroxy-3-(4-hydroxyphenyl)propenoate; 3,4-Dihydroxyphenylethyleneglycol; 3,4-Dihydroxymandelaldehyde; 5,6-Dihydroxyindole; Indole-5,6-quinone; 3,4-Dihydroxymandelate; 3-Methoxy-4-hydroxyphenylacetaldehyde; Homovanillate; 3-Methoxy-4-hydroxyphenylglycolaldehyde; 3-Methoxy-4-hydroxymandelate; Gentisate aldehyde; 3-Methoxytyramine; L-Metanephrine; L-Normetanephrine; 3-Hydroxyphenylacetate; 3-Methoxy-4-hydroxyphenylethyleneglycol; 4-Hydroxyphenylacetylglutamic acid; p-Hydroxyphenylacetylglycine; 2-Hydroxyhepta-2,4-dienedioate; 2-Carboxy-2,3-dihydro-5,6-dihydroxyindole; 4-Hydroxyphenylethanol; Salidroside; Stizolobate; Stizolobinate; Hordenine; 2,4-Dihydroxyhept-2-enedioate; 3,4-Dihydroxyphenylpropanoate; Cysteinyldopa; Phaeomelanin; Eumelanin; 5,6-Indolequinone-2-carboxylic acid; (R)-3-(3,4-Dihydroxyphenyl)lactate; Atromentin

Related pathways:
  Citrate cycle (TCA cycle); Phenylalanine metabolism; Phenylalanine, tyrosine and tryptophan biosynthesis; Pyruvate metabolism; Butanoate metabolism
